One subsystem of EMBL GEMs Neokomagataea thailandica NBRC 106555, a genome-scale metabolic model of Neokomagataea thailandica NBRC 106555: 15 reactions and 12 genes.
The model file names no subsystems; reactions are grouped by the subsystem or pathway that their identifiers have in BiGG, VMH, KEGG or MetaCyc, so a group may be only a fragment of its pathway.

1. Acetolactate synthase, EC 2.2.1.6
   H+ + 2 Pyruvate => (S)-2-Acetolactate + CO2  (cytosol)
   Genes: WP_068171394.1 and WP_068171588.1

2. Ketol-acid reductoisomerase (2,3-dihydroxy-3-methylbutanoate), EC 1.1.1.86
   (R)-2,3-Dihydroxy-3-methylbutanoate + NADP+ <=> (S)-2-Acetolactate + H+ + NADPH  (cytosol)
   Genes: WP_068171397.1

3. Dihydroxy-acid dehydratase (2,3-dihydroxy-3-methylbutanoate), EC 4.2.1.9
   (R)-2,3-Dihydroxy-3-methylbutanoate => 3-Methyl-2-oxobutanoate + H2O  (cytosol)
   Genes: WP_068172612.1

4. 2-isopropylmalate synthase, EC 2.3.3.13
   3-Methyl-2-oxobutanoate + Acetyl-CoA + H2O => 3-Carboxy-3-hydroxy-4-methylpentanoate + CoA + H+  (cytosol)
   Genes: WP_068170358.1

5. 2-isopropylmalate hydratase, EC 4.2.1.33
   2-Isopropylmaleate + H2O <=> 3-Carboxy-3-hydroxy-4-methylpentanoate  (cytosol)
   Genes: WP_068168752.1 or (WP_068168752.1 and WP_068168755.1)

6. Valine transaminase, EC 2.6.1.6
   2-Oxoglutarate + L-Valine <=> 3-Methyl-2-oxobutanoate + L-Glutamate  (cytosol)
   Genes: WP_068167786.1 or WP_068171765.1

7. Isoleucine transaminase, EC 2.6.1.42
   2-Oxoglutarate + L-Isoleucine <=> (S)-3-Methyl-2-oxopentanoate + L-Glutamate  (cytosol)
   Genes: WP_068167786.1 or WP_068171765.1

8. Leucine transaminase, EC 2.6.1.67
   2-Oxoglutarate + L-Leucine <=> 4-Methyl-2-oxopentanoate + L-Glutamate  (cytosol)
   Genes: WP_068167786.1 or WP_068171765.1

9. 3-isopropylmalate dehydrogenase, EC 1.1.1.85
   3-Carboxy-2-hydroxy-4-methylpentanoate + NAD+ => 3-Carboxy-4-methyl-2-oxopentanoate + H+ + NADH  (cytosol)
   Genes: WP_068168759.1

10. 2-Oxo-4-methyl-3-carboxypentanoate decarboxylation, EC 1.1.1.85
   3-Carboxy-4-methyl-2-oxopentanoate + H+ => 4-Methyl-2-oxopentanoate + CO2  (cytosol)
   Genes: none (spontaneous)

11. 3-isopropylmalate dehydratase, EC 4.2.1.33
   3-Carboxy-2-hydroxy-4-methylpentanoate <=> 2-Isopropylmaleate + H2O  (cytosol)
   Genes: WP_068168752.1 or (WP_068168752.1 and WP_068168755.1)

12. L-threonine deaminase, EC 4.3.1.19
   L-Threonine => 2-Oxobutanoate + Ammonium  (cytosol)
   Genes: WP_068168886.1 or WP_068171104.1

13. 2-aceto-2-hydroxybutanoate synthase, EC 2.2.1.6
   2-Oxobutanoate + H+ + Pyruvate => (S)-2-Aceto-2-hydroxybutanoate + CO2  (cytosol)
   Genes: WP_068171394.1 and WP_068171588.1

14. Ketol-acid reductoisomerase (2-Acetolactate), EC 1.1.1.86
   (S)-2-Aceto-2-hydroxybutanoate + H+ + NADPH <=> (R)-2,3-Dihydroxy-3-methylpentanoate + NADP+  (cytosol)
   Genes: WP_068171397.1

15. Dihydroxy-acid dehydratase (2,3-dihydroxy-3-methylpentanoate), EC 4.2.1.9
   (R)-2,3-Dihydroxy-3-methylpentanoate => (S)-3-Methyl-2-oxopentanoate + H2O  (cytosol)
   Genes: WP_068172612.1

Subsystem: Valine, leucine, and isoleucine metabolism